# Lysine degradation - Bathymodiolus thermophilus thioautotrophic gill symbiont
KEGG pathway bthg00310
Organism: Bathymodiolus thermophilus thioautotrophic gill symbiont (Prokaryotes > Bacteria > other Gammaproteobacteria > unclassified Gammaproteobacteria)
Derived from the reference map by orthology, which does not show that the pathway is active here.
Class: Metabolism > Amino acid metabolism

Reactions
* Enzyme N6-(dihydrolipoyl)lysine => Enzyme N6-(lipoyl)lysine. Enzyme N6-(dihydrolipoyl)lysine + NAD+ <=> Enzyme N6-(lipoyl)lysine + NADH + H+ (R07618, EC 1.8.1.4). Catalysed by dihydrolipoyl dehydrogenase: MS2017_0234.
* D-Lysine <=> 6-Amino-2-oxohexanoate. D-Lysine + 2-Oxo acid <=> 6-Amino-2-oxohexanoate + D-Amino acid (R02851, EC 2.6.1.21). Catalysed by D-alanine transaminase: MS2017_0847.
